One subsystem of AGORA2 Holdemania massiliensis AP2, a genome-scale metabolic model of Holdemania massiliensis AP2, version 2.01: 6 reactions and 7 genes.
Reactions are grouped by the subsystem they have in other AGORA2 strains.

- 5-Deoxyadenosine + H2O => 5-deoxyribose + Adenine in the cytoplasm. 5-deoxyadenosine nuclosidase, no gene assigned.
- 2-Oxoglutarate + erythro-4-hydroxy-L-glutamate(1-) => 4-hydroxy-2-oxoglutarate(2-) + L-glutamate in the cytoplasm. L-Erythro-4-Hydroxyglutamate:2-Oxoglutarate Aminotransferase (EC 2.6.1.1), encoded by BN162_RS09205 or BN162_RS08305 or BN162_RS08300. MetaNetX MNXR33771.
- 4-hydroxy-2-oxoglutarate(2-) <=> glyoxylate + Pyruvate in the cytoplasm. 2-dehydro-3-deoxy-phosphogluconate aldolase (EC 4.1.2.14), encoded by BN162_RS11940 and BN162_RS11940. MetaNetX MNXR1487.
- 5-Methylthioadenosine + H2O => 5-Methylthio-D-ribose + Adenine in the cytoplasm. methylthioadenosine nucleosidase (EC 3.2.2.16), encoded by (BN162_RS00395 or BN162_RS01840) and (BN162_RS00395 or BN162_RS01840). MetaNetX MNXR3638.
- NADP+ + L-proline <=> 1-Pyrroline-5-carboxylate + 2 H+ + NADPH in the cytoplasm. L-ProlineNADP+ 5-oxidoreductase (EC 1.5.1.2), encoded by BN162_RS11310. MetaNetX MNXR7299.
- NAD+ + L-proline => 1-Pyrroline-5-carboxylate + 2 H+ + NADH in the cytoplasm. L-ProlineNAD+ 5-Oxidoreductase (EC 1.5.1.2, 1.5.99.8), encoded by BN162_RS11310. Rhea 14108; KEGG R01248; MetaNetX MNXR102303.

Genes: BN162_RS11940, BN162_RS09205, BN162_RS08305, BN162_RS08300, BN162_RS00395, BN162_RS01840, BN162_RS11310

Subsystem: Arginine and proline metabolism